A KEGG organism pathway
Organism: Castor canadensis (American beaver) (Eukaryotes > Animals > Mammals > Rodents)
Genes are placed on KEGG's reference pathway by orthology. The organism may not use every step.

[Genes]
  Col1a2 (109686230): collagen alpha-2(I) chain [K06236]
  Col1a1 (109691407): collagen alpha-1(I) chain [K06236]
  Col3a1 (109688590): collagen alpha-1(III) chain [K19720]
  Col5a3 (109687779): collagen alpha-3(V) chain isoform X1 [K19721]
  Col5a2 (109688591): collagen alpha-2(V) chain [K19721]
  109680138: collagen alpha-1(XXIV) chain-like [K19721]
  Col11a2 (109686672): collagen alpha-2(XI) chain isoform X1 [K19721]
  Col11a1 (109679958): collagen alpha-1(XI) chain isoform X1 [K19721]
  Col27a1 (109684115): collagen alpha-1(XXVII) chain [K19721]
  Col24a1 (109695133): collagen alpha-1(XXIV) chain [K19721]
  Col5a1 (109695049): collagen alpha-1(V) chain [K19721]
  Col9a2 (109691585): collagen alpha-2(IX) chain [K08131]
  Col9a1 (109695592): LOW QUALITY PROTEIN: collagen alpha-1(IX) chain [K08131]
  Col9a3 (109692842): collagen alpha-3(IX) chain [K08131]
  Dcn (109698283): decorin [K04660]
  Vcan (109688602): LOW QUALITY PROTEIN: versican core protein [K06793]
  Col6a5 (109679488): collagen alpha-5(VI) chain [K06238]
  Col6a2 (109695884): collagen alpha-2(VI) chain [K06238]
  Col6a1 (109695885): collagen alpha-1(VI) chain [K06238]
  Col6a3 (109702133): collagen alpha-3(VI) chain isoform X1 [K06238]
  Thbs1 (109700113): thrombospondin-1 [K16857]
  109688824: cartilage oligomeric matrix protein-like [K04659]
  Thbs3 (109687973): thrombospondin-3 [K04659]
  Thbs4 (109680095): thrombospondin-4 [K04659]
  Thbs2 (109700790): LOW QUALITY PROTEIN: thrombospondin-2 [K04659]
  Comp (109694649): cartilage oligomeric matrix protein [K04659]
  Fbn1 (109684261): fibrillin-1 [K06825]
  Fbn3 (109698432): LOW QUALITY PROTEIN: fibrillin-3 [K23342]
  Col4a5 (109675075): collagen alpha-5(IV) chain [K06237]
  Col4a1 (109687757): collagen alpha-1(IV) chain [K06237]
  109685428: LOW QUALITY PROTEIN: collagen alpha-6(IV) chain-like [K06237]
  Col4a6 (109675515): collagen alpha-6(IV) chain-like [K06237]
  Col4a2 (109687712): collagen alpha-2(IV) chain [K06237]
  Col4a4 (109696747): collagen alpha-4(IV) chain [K06237]
  Col4a3 (109696748): collagen alpha-3(IV) chain isoform X1 [K06237]
  Fbln2 (109694312): LOW QUALITY PROTEIN: fibulin-2 [K17307]
  Fbln1 (109699742): fibulin-1 [K17307]
  Hspg2 (109694908): basement membrane-specific heparan sulfate proteoglycan core protein isoform X1 [K06255]
  Nid1 (109682316): LOW QUALITY PROTEIN: nidogen-1 [K06826]
  Nid2 (109696454): LOW QUALITY PROTEIN: nidogen-2 [K06826]
  Fn1 (109697804): fibronectin isoform X1 [K05717]
  Sdc1 (109681738): LOW QUALITY PROTEIN: syndecan-1 [K06257]
  Sdc2 (109691933): syndecan-2 [K16336]
  Sdc3 (109681742): syndecan-3 isoform X1 [K16337]
  Sdc4 (109689261): syndecan-4 [K16338]
  Agrn (109685580): agrin isoform X1 [K06254]
  Bgn (109701558): biglycan [K08118]
  Dsc2 (109677944): desmocollin-2-like [K07601]
  Dsg2 (109701901): desmoglein-2 [K07597]
  Pkp2 (109699966): plakophilin-2 [K12642]
  Jup (109695780): junction plakoglobin isoform X1 [K10056]
  Dsp (109692206): desmoplakin isoform X1 [K10381]
  Vim (109700441): vimentin [K07606]
  Des (109691740): desmin [K07610]
  Lama1 (109703366): laminin subunit alpha-1 isoform X1 [K05637]
  Lama2 (109695361): LOW QUALITY PROTEIN: laminin subunit alpha-2 [K05637]
  Itga1 (109695513): integrin alpha-1 isoform X1 [K06480]
  Itga2 (109696854): integrin alpha-2 [K06481]
  Itga2b (109686433): integrin alpha-IIb [K06476]
  Itga3 (109691414): integrin alpha-3 isoform X1 [K06482]
  Itga4 (109698815): integrin alpha-4 isoform X1 [K06483]
  Itga5 (109686653): integrin alpha-5 isoform X1 [K06484]
  Itga6 (109700950): LOW QUALITY PROTEIN: integrin alpha-6 [K06485]
  Itga7 (109696206): LOW QUALITY PROTEIN: integrin alpha-7 [K06583]
  Itga8 (109691367): integrin alpha-8 isoform X1 [K06584]
  Itga9 (109681570): integrin alpha 9 [K06585]
  109682305: integrin alpha-10-like [K06586]
  Itga10 (109682310): integrin alpha-10 isoform X1 [K06586]
  Itga11 (109688214): integrin alpha-11 [K06587]
  Itgav (109686646): LOW QUALITY PROTEIN: integrin alpha-V [K06487]
  Itgb1 (109697920): integrin beta-1 isoform X1 [K05719]
  Itgb3 (109696588): integrin beta-3 isoform X1 [K06493]
  Itgb4 (109695994): integrin beta-4 isoform X1 [K06525]
  Itgb5 (109698685): LOW QUALITY PROTEIN: integrin beta-5-like [K06588]
  Itgb6 (109694161): integrin beta-6 isoform X1 [K06589]
  Itgb7 (109684070): integrin beta-7 [K06590]
  Itgb8 (109702433): integrin beta-8 [K06591]
  109702434: integrin beta 8 [K06591]
  Tln1 (109693369): talin-1 isoform X1 [K06271]
  Tln2 (109695716): talin-2 isoform X1 [K06271]
  109684510: vinculin [K05700]
  Vcl (109684404): vinculin [K05700]
  Actn2 (109682324): LOW QUALITY PROTEIN: alpha-actinin-2 [K21073]
  Actn3 (109687121): alpha-actinin-3 [K21073]
  Actb (109700700): actin, cytoplasmic 1 isoform X1 [K05692]
  Actg2 (109688140): actin, gamma-enteric smooth muscle [K12315]
  Dag1 (109692703): dystroglycan [K06265]
  Sgca (109691405): alpha-sarcoglycan [K12565]
  Sgcb (109687452): beta-sarcoglycan [K12566]
  Sgcz (109703210): zeta-sarcoglycan isoform X1 [K27062]
  Sspn (109687062): sarcospan [K22194]
  Snta1 (109692809): alpha-1-syntrophin [K24063]
  Sntb2 (109693769): beta-2-syntrophin [K24064]
  Sntb1 (109690308): beta-1-syntrophin [K24064]
  Dtna (109695138): dystrobrevin alpha isoform X1 [K26998]
  Flnc (109684086): LOW QUALITY PROTEIN: filamin-C [K27393]
  Atp1a1 (109681948): sodium/potassium-transporting ATPase subunit alpha-1 [K01539; EC 7.2.2.13]
  Atp1a3 (109688512): sodium/potassium-transporting ATPase subunit alpha-3 isoform X1 [K01539; EC 7.2.2.13]
  Atp1a4 (109690073): sodium/potassium-transporting ATPase subunit alpha-4 isoform X1 [K01539; EC 7.2.2.13]
  Atp1a2 (109690076): sodium/potassium-transporting ATPase subunit alpha-2 isoform X1 [K01539; EC 7.2.2.13]
  Atp1b2 (109674190): sodium/potassium-transporting ATPase subunit beta-2 isoform X1 [K01540]
  Atp1b1 (109687402): sodium/potassium-transporting ATPase subunit beta-1 [K01540]
  Atp1b4 (109698509): protein ATP1B4 isoform X1 [K01540]
  Atp1b3 (109699815): sodium/potassium-transporting ATPase subunit beta-3 [K01540]
  Ank3 (109697181): ankyrin-3 isoform X1 [K09259]
  Sptan1 (109686780): spectrin alpha chain, non-erythrocytic 1 [K06114]
  Sptbn4 (109688522): LOW QUALITY PROTEIN: spectrin beta chain, non-erythrocytic 4 [K06115]
  Sptbn5 (109693129): LOW QUALITY PROTEIN: spectrin beta chain, non-erythrocytic 5 [K06115]
  Sptbn1 (109699817): spectrin beta chain, non-erythrocytic 1 isoform X1 [K06115]
  Sptbn2 (109687065): LOW QUALITY PROTEIN: spectrin beta chain, non-erythrocytic 2 [K23932]
  Csrp1 (109698772): cysteine and glycine-rich protein 1 [K09377]
  Csrp3 (109691357): cysteine and glycine-rich protein 3 [K09377]
  Csrp2 (109699991): cysteine and glycine-rich protein 2 [K09377]
  109688887: LOW QUALITY PROTEIN: myosin-1-like [K24220]
  Myh8 (109688886): myosin-8 [K24220]
  109688888: LOW QUALITY PROTEIN: myosin-2-like [K24220]
  Myh7b (109695331): myosin-7B isoform X1 [K24220]
  Myh15 (109674130): myosin-15 [K24220]
  Myh4 (109688889): myosin-4 [K24220]
  Myh13 (109688884): myosin-13 [K24220]
  Myh6 (109697767): myosin-6 [K17751]
  Myh7 (109697768): myosin-7 [K17751]
  Myh14 (109683924): myosin-14 [K10352]
  Myh11 (109686878): LOW QUALITY PROTEIN: myosin-11 [K10352]
  Myh9 (109689563): myosin heavy chain 9/10/11/14 [K10352]
  Myh10 (109693907): myosin-10 isoform X1 [K10352]
  109677924: myosin light chain 6B-like isoform X1 [K05738]
  Myl1 (109677943): myosin light chain 1/3, skeletal muscle isoform [K05738]
  Myl3 (109701071): myosin light chain 3 isoform X1 [K12749]
  Myl4 (109696586): LOW QUALITY PROTEIN: myosin light chain 4 [K12750]
  Myl2 (109685543): myosin regulatory light chain 2 [K10351]
  Myl5 (109693856): myosin light chain 5 [K12753]
  Myl7 (109685902): myosin regulatory light chain 2, atrial isoform isoform X1 [K12754]
  Myl9 (109700175): myosin regulatory light chain 9 [K12755]
  Myl11 (109683076): myosin regulatory light chain 2, skeletal muscle isoform [K12758]
  Mybpc1 (109690292): myosin-binding protein C, slow-type isoform X1 [K12557]
  Mybpc2 (109683926): LOW QUALITY PROTEIN: myosin-binding protein C, fast-type [K12558]
  Mybpc3 (109696197): myosin-binding protein C, cardiac-type [K12568]
  Mybph (109686318): myosin-binding protein H isoform X1 [K24494]
  Mybphl (109685932): myosin-binding protein H-like [K24494]
  Acta1 (109689807): actin, alpha skeletal muscle [K10354]
  Actc1 (109677781): LOW QUALITY PROTEIN: actin, alpha cardiac muscle 1 [K12314]
  Tnnc1 (109692463): troponin C, slow skeletal and cardiac muscles [K05865]
  109682715: troponin I, slow skeletal muscle [K10371]
  Tnni1 (109682716): troponin I, slow skeletal muscle-like [K10371]
  Tnnt1 (109696268): troponin T, slow skeletal muscle isoform X1 [K10372]
  Tnnc2 (109689265): troponin C, skeletal muscle [K12042]
  Tnni2 (109689772): troponin I, fast skeletal muscle [K12043]
  Tnnt3 (109689775): troponin T, fast skeletal muscle isoform X1 [K12046]
  Tnni3 (109696273): troponin I, cardiac muscle [K12044]
  Tnnt2 (109702738): troponin T, cardiac muscle [K12045]
  Tpm1 (109695719): tropomyosin alpha-1 chain isoform X1 [K10373]
  Tpm2 (109693368): tropomyosin beta chain [K10374]
  Tpm3 (109688045): tropomyosin alpha-3 chain isoform X1 [K09290]
  Tpm4 (109689061): LOW QUALITY PROTEIN: tropomyosin alpha-4 chain [K10375]
  109692301: tropomyosin alpha-4 chain-like [K10375]
  Ttn (109695426): LOW QUALITY PROTEIN: titin [K12567; EC 2.7.11.1]
  Myot (109687907): myotilin isoform X1 [K19875]
  Tcap (109694113): telethonin [K19879]
  Synpo2 (109683345): synaptopodin-2 [K24066]
  Neb (109702914): LOW QUALITY PROTEIN: nebulin [K18267]
  Nebl (109680542): nebulette [K25865]
  Myoz1 (109693239): myozenin-1 [K26050]
  Myoz2 (109688597): myozenin-2 [K26050]
  Myoz3 (109696928): myozenin-3 [K26050]
  Pdlim2 (109681775): PDZ and LIM domain protein 2 [K23353]
  Pdlim1 (109693651): PDZ and LIM domain protein 1 [K23353]
  Pdlim3 (109695372): PDZ and LIM domain protein 3 isoform X1 [K23353]
  Pdlim4 (109696564): PDZ and LIM domain protein 4 isoform X1 [K23353]
  Capza3 (109701045): LOW QUALITY PROTEIN: F-actin-capping protein subunit alpha-3 [K10364]
  Capza2 (109684417): F-actin-capping protein subunit alpha-2-like [K10364]
  Capza2 (109684419): F-actin-capping protein subunit alpha-2 [K10364]
  Capza1 (109681714): F-actin-capping protein subunit alpha-1 [K10364]
  Capzb (109687478): F-actin-capping protein subunit beta isoform X1 [K10365]
  Xirp1 (109695736): LOW QUALITY PROTEIN: xin actin-binding repeat-containing protein 1 [K27381]
  Nrap (109688560): nebulin-related-anchoring protein isoform X1 [K24421]
  Mypn (109700434): myopalladin [K22028]
  Pdlim5 (109687404): PDZ and LIM domain protein 5-like isoform X1 [K19867]
  Ldb3 (109684778): LIM domain-binding protein 3 isoform X1 [K19867]
  Pdlim7 (109685757): PDZ and LIM domain protein 7 isoform X1 [K19867]
  109687403: PDZ and LIM domain protein 5-like [K19867]
  Tmod4 (109681216): tropomodulin-4 isoform X1 [K10370]
  Tmod2 (109685280): tropomodulin-2 [K10370]
  Tmod3 (109685283): tropomodulin-3 isoform X1 [K10370]
  Tmod1 (109682975): tropomodulin-1 [K10370]
  Zyx (109697480): zyxin isoform X1 [K06273]
  Fhl1 (109692119): four and a half LIM domains protein 1 isoform X1 [K14365]
  Fhl2 (109696582): four and a half LIM domains protein 2 [K14380]
  Fhl3 (109692800): four and a half LIM domains protein 3 [K24414]
  Lmod2 (109698570): leiomodin-2 [K22030]
  Lmod1 (109684761): leiomodin-1 [K22030]
  Lmod3 (109691369): leiomodin-3 [K22030]
  Ankrd1 (109699984): ankyrin repeat domain-containing protein 1 [K21433]
  Ankrd2 (109695291): ankyrin repeat domain-containing protein 2 [K21434]
  Ankrd23 (109687880): ankyrin repeat domain-containing protein 23 isoform X1 [K21438]
  Fmnl3 (109690223): formin-like protein 3 isoform X1 [K23957]
  Fmnl1 (109691639): formin-like protein 1 isoform X1 [K23957]
  Fmnl2 (109696513): formin-like protein 2 [K23957]
  Inf2 (109691808): LOW QUALITY PROTEIN: inverted formin-2 [K23958]
  Daam2 (109683248): disheveled-associated activator of morphogenesis 2 isoform X1 [K04512]
  Daam1 (109696083): disheveled-associated activator of morphogenesis 1 [K04512]
  Diaph1 (109681349): LOW QUALITY PROTEIN: protein diaphanous homolog 1 [K05740]
  Diaph3 (109682369): protein diaphanous homolog 3-like [K05745]
  Fmn2 (109679720): LOW QUALITY PROTEIN: formin-2-like [K02184]
  Myom1 (109686415): LOW QUALITY PROTEIN: myomesin-1 [K24495]
  Myom2 (109702930): LOW QUALITY PROTEIN: myomesin-2-like [K24495]
  Myom3 (109681201): myomesin-3 [K24495]
  Eno1 (109682336): alpha-enolase isoform X1 [K01689; EC 4.2.1.11]
  Eno2 (109682775): gamma-enolase [K01689; EC 4.2.1.11]
  Eno3 (109684740): beta-enolase [K01689; EC 4.2.1.11]
  Ank2 (109686828): ankyrin-2 isoform X1 [K09255]
  Ckm (109692395): creatine kinase M-type [K27382; EC 2.7.3.2]
  Trim54 (109679666): tripartite motif-containing protein 54 isoform X1 [K10653]
  Trim55 (109701310): tripartite motif-containing protein 55 isoform X1 [K10654]
  Trim63 (109683078): E3 ubiquitin-protein ligase TRIM63 isoform X1 [K10655; EC 2.3.2.27]
  Ampd2 (109688835): LOW QUALITY PROTEIN: AMP deaminase 2 [K01490; EC 3.5.4.6]
  Ampd3 (109690128): AMP deaminase 3 isoform X1 [K01490; EC 3.5.4.6]
  Ampd1 (109696059): AMP deaminase 1 [K01490; EC 3.5.4.6]
  Capn3 (109690734): calpain-3 isoform X1 [K08573; EC 3.4.22.54]
  Plec (109690801): LOW QUALITY PROTEIN: plectin [K10388]
  Syne3 (109698297): nesprin-3 isoform X1 [K21761]
  109693567: LOW QUALITY PROTEIN: nesprin-1-like [K19326]
  Syne1 (109693604): LOW QUALITY PROTEIN: nesprin-1-like [K19326]
  109701245: LOW QUALITY PROTEIN: nesprin-2-like [K19346]
  Sun1 (109690352): SUN domain-containing protein 1 isoform X1 [K19347]
  Sun2 (109692890): SUN domain-containing protein 2 isoform X1 [K19347]
  Tmem43 (109694023): transmembrane protein 43 [K27488]
  Emd (109696858): emerin [K12569]
  Lbr (109695262): lamin-B receptor isoform X1 [K19532; EC 1.3.1.70]
  109703101: lamin-B receptor-like isoform X1 [K19532; EC 1.3.1.70]
  Lmna (109690469): lamin [K12641]
  Lmnb1 (109682046): lamin-B1 [K07611]
  Lmnb2 (109691044): lamin-B2 [K07611]

Name of this pathway: Cytoskeleton in muscle cells - Castor canadensis (American beaver)
KEGG pathway ccan04820
Class: Cellular Processes > Cell motility

[Related pathways]
  ECM-receptor interaction; Motor proteins
